A KEGG organism pathway
Organism: Flagellimonas cixiensis (Prokaryotes > Bacteria > Bacteroidota > Flagellimonas)
The steps and any description are KEGG's general ones. This genome's genes are matched to them by orthology.
Only part of this genome's gene assignments is listed here.

Reaction sequence 1 (genes listed for only part of it)
Step 1: 5-Phospho-alpha-D-ribose 1-diphosphate <=> 1-(5-Phospho-D-ribosyl)-ATP. 1-(5-Phospho-D-ribosyl)-ATP + Diphosphate <=> ATP + 5-Phospho-alpha-D-ribose 1-diphosphate (R01071, EC 2.4.2.17). Catalysed by ATP phosphoribosyltransferase: hisG (ABT310_13550).
Step 2: 1-(5-Phospho-D-ribosyl)-ATP => Phosphoribosyl-AMP. 1-(5-Phospho-D-ribosyl)-ATP + H2O <=> Phosphoribosyl-AMP + Diphosphate (R04035, EC 3.6.1.31). Catalysed by phosphoribosyl-AMP cyclohydrolase / phosphoribosyl-ATP pyrophosphohydrolase: hisIE (ABT310_13595).
Step 3: Phosphoribosyl-AMP => 5-(5-Phospho-D-ribosylaminoformimino)-1-(5-phosphoribosyl)-imidazole-4-carboxamide. Phosphoribosyl-AMP + H2O <=> 5-(5-Phospho-D-ribosylaminoformimino)-1-(5-phosphoribosyl)-imidazole-4-carboxamide (R04037, EC 3.5.4.19). Catalysed by phosphoribosyl-AMP cyclohydrolase / phosphoribosyl-ATP pyrophosphohydrolase: hisIE.
Step 4: 5-(5-Phospho-D-ribosylaminoformimino)-1-(5-phosphoribosyl)-imidazole-4-carboxamide => N-(5'-Phospho-D-1'-ribulosylformimino)-5-amino-1-(5''-phospho-D-ribosyl)-4-imidazolecarboxamide. Reaction R04640.
Step 5: N-(5'-Phospho-D-1'-ribulosylformimino)-5-amino-1-(5''-phospho-D-ribosyl)-4-imidazolecarboxamide => D-erythro-1-(Imidazol-4-yl)glycerol 3-phosphate. N-(5'-Phospho-D-1'-ribulosylformimino)-5-amino-1-(5''-phospho-D-ribosyl)-4-imidazolecarboxamide + L-Glutamine <=> D-erythro-1-(Imidazol-4-yl)glycerol 3-phosphate + 1-(5'-Phosphoribosyl)-5-amino-4-imidazolecarboxamide + L-Glutamate (R04558, EC 4.3.2.10). Catalysed by imidazole glycerol-phosphate synthase subunit HisF: hisF (ABT310_13590); imidazole glycerol-phosphate synthase subunit HisH: hisH (ABT310_13575).
Step 6: D-erythro-1-(Imidazol-4-yl)glycerol 3-phosphate => 3-(Imidazol-4-yl)-2-oxopropyl phosphate. D-erythro-1-(Imidazol-4-yl)glycerol 3-phosphate <=> 3-(Imidazol-4-yl)-2-oxopropyl phosphate + H2O (R03457, EC 4.2.1.19). Catalysed by imidazoleglycerol-phosphate dehydratase / histidinol-phosphatase: hisB (ABT310_13570).
Step 7: 3-(Imidazol-4-yl)-2-oxopropyl phosphate <=> L-Histidinol phosphate. Reaction R03243.
Step 8: L-Histidinol phosphate => L-Histidinol. L-Histidinol phosphate + H2O <=> L-Histidinol + Orthophosphate (R03013, EC 3.1.3.15). Catalysed by imidazoleglycerol-phosphate dehydratase / histidinol-phosphatase: hisB.
Step 9: L-Histidinol => L-Histidinal. L-Histidinol + NAD+ <=> L-Histidinal + NADH + H+ (R03012, EC 1.1.1.23). Catalysed by histidinol dehydrogenase: hisD (ABT310_13560).
Step 10: L-Histidinal => L-Histidine. L-Histidinal + H2O + NAD+ <=> L-Histidine + NADH + H+ (R01163, EC 1.1.1.23). Catalysed by histidinol dehydrogenase: hisD.

Reaction sequence 2 (genes listed for only part of it)
Step 1: L-Histidine => Urocanate. L-Histidine <=> Urocanate + Ammonia (R01168, EC 4.3.1.3). Catalysed by histidine ammonia-lyase: hutH (ABT310_08160).
Step 2: Urocanate => 4-Imidazolone-5-propanoate. Reaction R02914.
Step 3: 4-Imidazolone-5-propanoate => N-Formimino-L-glutamate. 4-Imidazolone-5-propanoate + H2O <=> N-Formimino-L-glutamate (R02288, EC 3.5.2.7). Catalysed by imidazolonepropionase: hutI (ABT310_08155).
Step 4: N-Formimino-L-glutamate => N-Formyl-L-glutamate. N-Formimino-L-glutamate + H2O <=> N-Formyl-L-glutamate + Ammonia (R02286, EC 3.5.3.13). Catalysed by formimidoylglutamate deiminase: hutF (ABT310_06095).
Step 5: N-Formyl-L-glutamate => L-Glutamate. Reaction R00525.
  Alternative to steps 4-5: N-Formimino-L-glutamate => L-Glutamate. N-Formimino-L-glutamate + H2O <=> L-Glutamate + Formamide (R02285, EC 3.5.3.8). Catalysed by formiminoglutamase: hutG (ABT310_08145).

The pathway described above: Histidine metabolism - Flagellimonas cixiensis
KEGG pathway fcx00340
Class: Metabolism > Amino acid metabolism

Modules complete in this genome
  Histidine biosynthesis, PRPP => histidine (M00026)
  Histidine degradation, histidine => N-formiminoglutamate => glutamate (M00045)
